Organism: Secale cereale
Source: MapMan bin assignment (PLAZA 5.0)

Genes assigned to this bin (2):
- GWHGASIY014152
- GWHGASIY014155

MapMan bin: Protein modification > phosphorylation > TKL protein kinase superfamily > LRR-X protein kinase families > protein kinase (LRR-Xc)
Identifier: 18.4.1.10.3
Parent bin: Protein modification > phosphorylation > TKL protein kinase superfamily > LRR-X protein kinase families
